One subsystem of Limnobacter_thiooxidans (zimmermann-kogadeeva-group/Practical_Metabolic_modelling), a genome-scale metabolic model of Limnobacter thiooxidans: 40 reactions and 28 genes.
The model file names no subsystems; reactions are grouped by the subsystem or pathway that their identifiers have in BiGG, VMH, KEGG or MetaCyc, so a group may be only a fragment of its pathway.

1. 3-hydroxyacyl-[acyl-carrier-protein] dehydratase (n-C8:0), EC 2.3.1.-, 2.3.1.85, 2.3.1.86, 4.2.1.58, 4.2.1.59, 4.2.1.61
   (R)-3-Hydroxyoctanoyl-[acyl-carrier protein] => H2O + Trans-Oct-2-enoyl-[acyl-carrier protein]  (cytosol)
   Genes: contig_1_1485

2. Enoyl-[acyl-carrier-protein] reductase (NADH) (n-C8:0), EC 2.3.1.-
   H+ + NADH + Trans-Oct-2-enoyl-[acyl-carrier protein] => NAD+ + Octanoyl-ACP (n-C8:0ACP)  (cytosol)
   Genes: contig_1_1250

3. Fatty-acyl-ACP hydrolase, EC 3.1.2.21
   H2O + Octanoyl-ACP (n-C8:0ACP) => Acyl carrier protein + H+ + Octanoate (n-C8:0)  (cytosol)

4. Acyl-[acyl-carrier-protein] synthetase  (n-C14:1), EC 6.2.1.20
   Acyl carrier protein + ATP + Tetradecenoate (n-C14:1) => AMP + Diphosphate + Cis-tetradec-7-enoyl-[acyl-carrier protein] (n-C14:1)  (cytosol)
   Genes: contig_1_1414

5. Acyl-[acyl-carrier-protein] synthetase  (n-C16:1)
   Acyl carrier protein + ATP + Hexadecenoate (n-C16:1) => AMP + Cis-hexadec-9-enoyl-[acyl-carrier protein] (n-C16:1) + Diphosphate  (cytosol)
   Genes: contig_1_1414

6. Acyl-[acyl-carrier-protein] synthetase  (n-C12:0), EC 6.2.1.
   Acyl carrier protein + ATP + Dodecanoate (n-C12:0) => AMP + Dodecanoyl-ACP (n-C12:0ACP) + Diphosphate  (cytosol)
   Genes: contig_1_1414

7. Acyl-[acyl-carrier-protein] synthetase  (n-C8:0), EC 6.2.1.
   Acyl carrier protein + ATP + Octanoate (n-C8:0) => AMP + Octanoyl-ACP (n-C8:0ACP) + Diphosphate  (cytosol)
   Genes: contig_1_1414

8. Enoyl-[acyl-carrier-protein] reductase (NADPH) (n-C8:0), EC 2.3.1.86
   H+ + NADPH + Trans-Oct-2-enoyl-[acyl-carrier protein] => NADP+ + Octanoyl-ACP (n-C8:0ACP)  (cytosol)
   Genes: contig_1_1250

9. D-alanine-D-alanine ligase (reversible), EC 6.3.2.4
   2 D-Alanine + ATP <=> ADP + D-Alanyl-D-alanine + H+ + Phosphate  (cytosol)
   Genes: contig_1_2375 or contig_1_2376

10. UDP-N-acetylmuramoyl-L-alanyl-D-glutamyl-meso-2,6-diaminopimeloyl-D-alanyl-D-alanine synthetase, EC 6.3.2.10
   D-Alanyl-D-alanine + ATP + UDP-N-acetylmuramoyl-L-alanyl-D-gamma-glutamyl-meso-2,6-diaminopimelate => ADP + H+ + Phosphate + UDP-N-acetylmuramoyl-L-alanyl-D-glutamyl-meso-2,6-diaminopimeloyl-D-alanyl-D-alanine  (cytosol)
   Genes: contig_1_2382

11. Phospho-N-acetylmuramoyl-pentapeptide-transferase (meso-2,6-diaminopimelate), EC 2.7.8.13
   Undecaprenyl phosphate + UDP-N-acetylmuramoyl-L-alanyl-D-glutamyl-meso-2,6-diaminopimeloyl-D-alanyl-D-alanine => Undecaprenyl-diphospho-N-acetylmuramoyl-L-alanyl-D-glutamyl-meso-2,6-diaminopimeloyl-D-alanyl-D-alanine + UMP  (cytosol)
   Genes: contig_1_2381

12. UDP-N-acetylglucosamine-N-acetylmuramyl-(pentapeptide)pyrophosphoryl-undecaprenol N-acetylglucosamine transferase, EC 2.4.1.227
   UDP-N-acetyl-D-glucosamine + Undecaprenyl-diphospho-N-acetylmuramoyl-L-alanyl-D-glutamyl-meso-2,6-diaminopimeloyl-D-alanyl-D-alanine => H+ + Undecaprenyl-diphospho-N-acetylmuramoyl-(N-acetylglucosamine)-L-ala-D-glu-meso-2,6-diaminopimeloyl-D-ala-D-ala + UDP  (cytosol)
   Genes: contig_1_2378

13. Fatty-acid-CoA ligase (decanoate transport via vectoral Co-A coupling)
   ATP [cytosol] + CoA [cytosol] + Decanoate (n-C10:0) [periplasm] + H+ [periplasm] => AMP [cytosol] + Decanoyl-CoA (n-C10:0CoA) [cytosol] + H+ [cytosol] + Diphosphate [cytosol]
   Genes: contig_1_1200 or contig_1_2445

14. Fatty-acid-CoA ligase (dodecanoate transport via vectoral Co-A coupling)
   ATP [cytosol] + CoA [cytosol] + Dodecanoate (n-C12:0) [periplasm] + H+ [periplasm] => AMP [cytosol] + Dodecanoyl-CoA (n-C12:0CoA) [cytosol] + H+ [cytosol] + Diphosphate [cytosol]
   Genes: contig_1_1200 or contig_1_2445

15. Fatty-acid-CoA ligase (tetradecanoate transport via vectoral Co-A coupling)
   ATP [cytosol] + CoA [cytosol] + H+ [periplasm] + Tetradecanoate (n-C14:0) [periplasm] => AMP [cytosol] + H+ [cytosol] + Diphosphate [cytosol] + Tetradecanoyl-CoA (n-C14:0CoA) [cytosol]
   Genes: contig_1_1200 or contig_1_2445

16. Fatty-acid-CoA thioesterase (tetradecanoate), EC 3.1.2.2
   H2O + Tetradecanoyl-CoA (n-C14:0CoA) => CoA + H+ + Tetradecanoate (n-C14:0)  (cytosol)
   Genes: contig_1_2930

17. Fatty-acid-CoA ligase (tetradecenoate transport via vectoral Co-A coupling)
   ATP [cytosol] + CoA [cytosol] + H+ [periplasm] + Tetradecenoate (n-C14:1) [periplasm] => AMP [cytosol] + H+ [cytosol] + Diphosphate [cytosol] + Tetradecenoyl-CoA (n-C14:1CoA) [cytosol]
   Genes: contig_1_1200 or contig_1_2445

18. Fatty-acid-CoA ligase (hexadecanoate transport via vectoral Co-A coupling)
   ATP [cytosol] + CoA [cytosol] + H+ [periplasm] + Hexadecanoate (n-C16:0) [periplasm] => AMP [cytosol] + H+ [cytosol] + Palmitoyl-CoA (n-C16:0CoA) [cytosol] + Diphosphate [cytosol]
   Genes: contig_1_1200 or contig_1_2445

19. Fatty-acid-CoA thioesterase (hexadecanoate), EC 3.1.2.2, 3.1.2.22
   H2O + Palmitoyl-CoA (n-C16:0CoA) => CoA + H+ + Hexadecanoate (n-C16:0)  (cytosol)
   Genes: contig_1_2930

20. Fatty-acid-CoA ligase (hexadecenoate transport via vectoral Co-A coupling)
   ATP [cytosol] + CoA [cytosol] + H+ [periplasm] + Hexadecenoate (n-C16:1) [periplasm] => AMP [cytosol] + H+ [cytosol] + Hexadecenoyl-CoA (n-C16:1CoA) [cytosol] + Diphosphate [cytosol]
   Genes: contig_1_1200 or contig_1_2445

21. Fatty-acid-CoA thioesterase (hexadecenoate)
   H2O + Hexadecenoyl-CoA (n-C16:1CoA) => CoA + H+ + Hexadecenoate (n-C16:1)  (cytosol)
   Genes: contig_1_2930

22. Fatty-acid-CoA ligase (octadecanoate transport via vectoral Co-A coupling)
   ATP [cytosol] + CoA [cytosol] + H+ [periplasm] + Octadecanoate (n-C18:0) [periplasm] => AMP [cytosol] + H+ [cytosol] + Diphosphate [cytosol] + Stearoyl-CoA (n-C18:0CoA) [cytosol]
   Genes: contig_1_1200 or contig_1_2445

23. Fatty-acid-CoA ligase (octadecenoate transport via vectoral Co-A coupling)
   ATP [cytosol] + CoA [cytosol] + H+ [periplasm] + Octadecenoate (n-C18:1) [periplasm] => AMP [cytosol] + H+ [cytosol] + Octadecenoyl-CoA (n-C18:1CoA) [cytosol] + Diphosphate [cytosol]
   Genes: contig_1_1200 or contig_1_2445

24. Fatty-acid-CoA ligase (hexanoate transport via vectoral Co-A coupling)
   ATP [cytosol] + CoA [cytosol] + H+ [periplasm] + Hexanoate (n-C6:0) [periplasm] => AMP [cytosol] + H+ [cytosol] + Hexanoyl-CoA (n-C6:0CoA) [cytosol] + Diphosphate [cytosol]
   Genes: contig_1_1200 or contig_1_2445

25. Fatty-acid-CoA ligase (octanoate transport via vectoral Co-A coupling)
   ATP [cytosol] + CoA [cytosol] + H+ [periplasm] + Octanoate (n-C8:0) [periplasm] => AMP [cytosol] + H+ [cytosol] + Octanoyl-CoA (n-C8:0CoA) [cytosol] + Diphosphate [cytosol]
   Genes: contig_1_1200 or contig_1_2445

26. Glucosamine-1-phosphate N-acetyltransferase, EC 2.3.1.157, 2.3.1.4
   Acetyl-CoA + D-Glucosamine 1-phosphate => N-Acetyl-D-glucosamine 1-phosphate + CoA + H+  (cytosol)
   Genes: contig_1_2217 or contig_1_294

27. UDP-N-acetylglucosamine diphosphorylase, EC 2.7.7.23
   N-Acetyl-D-glucosamine 1-phosphate + H+ + UTP => Diphosphate + UDP-N-acetyl-D-glucosamine  (cytosol)
   Genes: contig_1_2217 or contig_1_294

28. UDP-N-acetylglucosamine 1-carboxyvinyltransferase, EC 2.5.1.7
   Phosphoenolpyruvate + UDP-N-acetyl-D-glucosamine => Phosphate + UDP-N-acetyl-3-O-(1-carboxyvinyl)-D-glucosamine  (cytosol)
   Genes: contig_1_2494

29. UDP-N-acetylenolpyruvoylglucosamine reductase, EC 1.3.1.98
   H+ + NADPH + UDP-N-acetyl-3-O-(1-carboxyvinyl)-D-glucosamine => NADP+ + UDP-N-acetylmuramate  (cytosol)
   Genes: contig_1_2089 or contig_1_2293

30. UDP-N-acetylmuramoyl-L-alanine synthetase, EC 6.3.2.8
   L-Alanine + ATP + UDP-N-acetylmuramate => ADP + H+ + Phosphate + UDP-N-acetylmuramoyl-L-alanine  (cytosol)
   Genes: contig_1_2319 or contig_1_2377

31. UDP-N-acetylmuramoyl-L-alanyl-D-glutamate synthetase, EC 6.3.2.9
   ATP + D-Glutamate + UDP-N-acetylmuramoyl-L-alanine => ADP + H+ + Phosphate + UDP-N-acetylmuramoyl-L-alanyl-D-glutamate  (cytosol)
   Genes: contig_1_2380

32. UDP-N-acetylmuramoyl-L-alanyl-D-glutamyl-meso-2,6-diaminopimelate synthetase, EC 6.3.2.13
   Meso-2,6-Diaminoheptanedioate + ATP + UDP-N-acetylmuramoyl-L-alanyl-D-glutamate => ADP + H+ + Phosphate + UDP-N-acetylmuramoyl-L-alanyl-D-gamma-glutamyl-meso-2,6-diaminopimelate  (cytosol)
   Genes: contig_1_2383

33. UTP-glucose-1-phosphate uridylyltransferase (irreversible), EC 2.7.7.64, 2.7.7.9
   D-Glucose 1-phosphate + H+ + UTP => Diphosphate + UDPglucose  (cytosol)
   Genes: contig_1_1500

34. Glutamine-fructose-6-phosphate transaminase, EC 2.6.1.16
   D-Fructose 6-phosphate + L-Glutamine => D-Glucosamine 6-phosphate + L-Glutamate  (cytosol)
   Genes: contig_1_295

35. Phosphoglucosamine mutase, EC 5.4.2.10
   D-Glucosamine 1-phosphate <=> D-Glucosamine 6-phosphate  (cytosol)
   Genes: contig_1_534 or contig_1_701

36. Glutamate racemase, EC 5.1.1.3
   D-Glutamate <=> L-Glutamate  (cytosol)
   Genes: contig_1_2223

37. Myo-inositol 1-phosphatase, EC 3.1.3.25
   H2O + 1D-myo-Inositol 1-phosphate => Myo-Inositol + Phosphate  (cytosol)
   Genes: contig_1_1169

38. Undecaprenyl-diphosphatase
   H2O + Undecaprenyl diphosphate => H+ + Phosphate + Undecaprenyl phosphate  (cytosol)
   Genes: contig_1_2806

39. GDP-mannose phyrophosphatase, EC 3.6.1.-, 3.6.1.21
   GDP-D-mannose + H2O => GMP + 2 H+ + D-Mannose 1-phosphate  (cytosol)

40. Mannose-1-phosphate guanylyltransferase (GDP), EC 2.7.7.22
   GDP + H+ + D-Mannose 1-phosphate => GDP-D-mannose + Phosphate  (cytosol)
   Genes: contig_1_2217 or contig_1_2557

Subsystem: Cell Envelope Biosynthesis